Tryptophan metabolism in Atopobium vaginae CMW7778A
Subsystem of AGORA2 Atopobium vaginae CMW7778A, a genome-scale metabolic model of Atopobium vaginae CMW7778A, version 2.01. It holds 8 reactions and 7 genes.

reaction | equation | compartment | EC | gene rule | PMID
anthranilate synthase | chorismate + L-glutamine → anthranilate + L-glutamate + H+ + Pyruvate | cytosol | 4.1.3.27 | HMPREF3232_RS00395 and HMPREF3232_RS00400 | -
anthranilate phosphoribosyltransferase | anthranilate + 5-Phospho-alpha-D-ribose 1-diphosphate → Diphosphate + N-(5-Phospho-D-ribosyl)anthranilate | cytosol | 2.4.2.18 | HMPREF3232_RS00390 | -
phosphoribosylanthranilate isomerase | N-(5-Phospho-D-ribosyl)anthranilate ⇌ 1-(2-Carboxyphenylamino)-1-deoxy-D-ribulose 5-phosphate | cytosol | 5.3.1.24 | HMPREF3232_RS00380 | -
indole-3-glycerol-phosphate synthase | 1-(2-Carboxyphenylamino)-1-deoxy-D-ribulose 5-phosphate + H+ → C-(3-Indolyl)-glycerol 3-phosphate + CO2 + H2O | cytosol | 4.1.1.48 | HMPREF3232_RS00385 | -
tryptophan synthase (indoleglycerol phosphate) | C-(3-Indolyl)-glycerol 3-phosphate + L-serine → Glyceraldehyde 3-phosphate + H2O + L-tryptophan | cytosol | 4.2.1.20 | HMPREF3232_RS00370 and HMPREF3232_RS00375 | -
(1S,2R)-1-C-(indol-3-yl)glycerol 3-phosphate | C-(3-Indolyl)-glycerol 3-phosphate ⇌ Glyceraldehyde 3-phosphate + Indole | cytosol | 4.2.1.20 | HMPREF3232_RS00375 and HMPREF3232_RS00370 | -
tryptophan synthase (indole) | Indole + L-serine → H2O + L-tryptophan | cytosol | 4.2.1.122, 4.2.1.20 | HMPREF3232_RS00370 and HMPREF3232_RS00375 | -
anthranilate synthase 2 | chorismate + Ammonium → anthranilate + H2O + H+ + Pyruvate | cytosol | 4.1.3.27 | HMPREF3232_RS00395 and HMPREF3232_RS00400 | -